# Vesicle trafficking > Golgi-ER retrograde trafficking > vesicle tethering > COG tethering complex

Organism: Beta vulgaris
Source: MapMan bin assignment (PLAZA 5.0)

Vesicle trafficking > Golgi-ER retrograde trafficking > vesicle tethering > COG tethering complex > component COG1 (1):
EL10Ac4g10045

Vesicle trafficking > Golgi-ER retrograde trafficking > vesicle tethering > COG tethering complex > component COG2 (1):
EL10As4g23416

Vesicle trafficking > Golgi-ER retrograde trafficking > vesicle tethering > COG tethering complex > component COG3 (1):
EL10Ac8g18959

Vesicle trafficking > Golgi-ER retrograde trafficking > vesicle tethering > COG tethering complex > component COG4 (1):
EL10Ac7g16621

Vesicle trafficking > Golgi-ER retrograde trafficking > vesicle tethering > COG tethering complex > component COG5 (1):
EL10Ac9g22847

Vesicle trafficking > Golgi-ER retrograde trafficking > vesicle tethering > COG tethering complex > component COG6 (1):
EL10Ac5g11241

Vesicle trafficking > Golgi-ER retrograde trafficking > vesicle tethering > COG tethering complex > component COG7 (1):
EL10Ac2g04890

Vesicle trafficking > Golgi-ER retrograde trafficking > vesicle tethering > COG tethering complex > component COG8 (1):
EL10Ac8g19267

Identifier: 22.2.3.1
Parent bin: Vesicle trafficking > Golgi-ER retrograde trafficking > vesicle tethering
Child terms with annotated genes: Vesicle trafficking > Golgi-ER retrograde trafficking > vesicle tethering > COG tethering complex > component COG1 (1); Vesicle trafficking > Golgi-ER retrograde trafficking > vesicle tethering > COG tethering complex > component COG2 (1); Vesicle trafficking > Golgi-ER retrograde trafficking > vesicle tethering > COG tethering complex > component COG3 (1); Vesicle trafficking > Golgi-ER retrograde trafficking > vesicle tethering > COG tethering complex > component COG4 (1); Vesicle trafficking > Golgi-ER retrograde trafficking > vesicle tethering > COG tethering complex > component COG5 (1); Vesicle trafficking > Golgi-ER retrograde trafficking > vesicle tethering > COG tethering complex > component COG6 (1); Vesicle trafficking > Golgi-ER retrograde trafficking > vesicle tethering > COG tethering complex > component COG7 (1); Vesicle trafficking > Golgi-ER retrograde trafficking > vesicle tethering > COG tethering complex > component COG8 (1)
